Gluconeogenesis in Pigmentiphaga kullae

Class: Carbohydrate biosynthesis. Proteins placed by automatic annotation (unreviewed entries).

Member: phosphoenolpyruvate carboxykinase (GTP) (EC 4.1.1.32). Genes: pckG (EV675_0923, A0A4Q7NJ98)
  oxaloacetate + GTP = phosphoenolpyruvate + GDP + CO2 [RHEA:10388]
Member: pyruvate, water dikinase (EC 2.7.9.2). Genes: EV675_3371 (A0A4Q7NCT4)
  pyruvate + ATP + H2O = phosphoenolpyruvate + AMP + phosphate + 2 H(+) [RHEA:11364]
Member: glucose-6-phosphate isomerase (EC 5.3.1.9). Genes: pgi (EV675_2025, A0A4Q7NLQ1)
  alpha-D-glucose 6-phosphate = beta-D-fructose 6-phosphate [RHEA:11816]
Member: triose-phosphate isomerase (EC 5.3.1.1). Genes: tpiA (EV675_4175, A0A4Q7NEW8)
  D-glyceraldehyde 3-phosphate = dihydroxyacetone phosphate [RHEA:18585]
